Organism: Acidianus infernus. Proteins placed by automatic annotation (unreviewed entries).

Member: methylisocitrate lyase (EC 4.1.3.30). Genes: prpB (D1867_11400, A0A6A9QPK8)
  (2S,3R)-3-hydroxybutane-1,2,3-tricarboxylate = pyruvate + succinate [RHEA:16809]

Pathway: propanoate degradation (organic acid metabolism) in Acidianus infernus.
